Protein homeostasis > protein quality control
Solanum tuberosum, MapMan bin assignment (PLAZA 5.0)

Identifier: 19.1
Parent bin: Protein homeostasis
Child terms with annotated genes: Protein homeostasis > protein quality control > ER Quality Control (ERQC) machinery (15); Protein homeostasis > protein quality control > ribosome-associated chaperone activities (8); Protein homeostasis > protein quality control > mitochondrial Hsp70 chaperone system (5); Protein homeostasis > protein quality control > plastidial Hsp70 chaperone system (5); Protein homeostasis > protein quality control > cytosolic  Hsp70 chaperone system (31); Protein homeostasis > protein quality control > Hsp90 chaperone system (17); Protein homeostasis > protein quality control > Hsp60 chaperone system (13); Protein homeostasis > protein quality control > smallHsp holdase chaperone activities (25)

Protein homeostasis > protein quality control > ER Quality Control (ERQC) machinery (15):
- LOC102579268 (dnaJ protein ERDJ3A)
- LOC102581294 (calreticulin-3-like)
- LOC102583196 (chaperone protein dnaJ 50)
- LOC102587788 (hsp70 nucleotide exchange factor FES1-like)
- LOC102596597 (hsp70 nucleotide exchange factor FES1-like)
- LOC102598230 (stromal cell-derived factor 2-like protein)
- LOC102600791 (heat shock 70 kDa protein 15-like)
- LOC102601134 (heat shock 70 kDa protein 15-like)
- LOC102601553 (calnexin homolog 1)
- LOC102604222 (heat shock 70 kDa protein 17)
- LOC102605081 (dnaJ protein ERDJ3B)
- LOC102606145 (calreticulin-3-like)
- PGSC0003DMG400001752
- PGSC0003DMG400002776
- PGSC0003DMG400016278

Protein homeostasis > protein quality control > ribosome-associated chaperone activities (8):
- LOC102604493 (nascent polypeptide-associated complex subunit alpha-like protein 1)
- LOC102591551 (dnaJ homolog subfamily C member 2)
- PGSC0003DMG400024540
- LOC102591761 (dnaJ homolog subfamily C member 21-like)
- PGSC0003DMG400008855
- LOC102583896 (nascent polypeptide-associated complex subunit alpha-like protein 1)
- LOC102591892 (nascent polypeptide-associated complex subunit alpha-like protein 2)
- PGSC0003DMG400028726

Protein homeostasis > protein quality control > mitochondrial Hsp70 chaperone system (5):
LOC102582209, LOC102589418, LOC102606158, LOC102600674, LOC102580612

Protein homeostasis > protein quality control > plastidial Hsp70 chaperone system (5):
- LOC102582736 (protein GrpE)
- LOC102588246 (stromal 70 kDa heat shock-related protein, chloroplastic)
- LOC102588524 (chaperone protein DnaJ)
- LOC102605233 (protein GrpE)
- LOC102605311 (chaperone protein DnaJ-like)

Protein homeostasis > protein quality control > cytosolic  Hsp70 chaperone system (31):
LOC102583475, LOC102603624, LOC102598108, LOC102579785, PGSC0003DMG400038559, LOC102580808, LOC102605123, PGSC0003DMG401029307, LOC102592889, LOC102590376, LOC102606249, PGSC0003DMG400024837, LOC102606009, LOC102586965, PGSC0003DMG400025283, LOC102588418, LOC102593249, LOC102577512, LOC102591116, LOC102592347, PGSC0003DMG400001985, LOC102588449, LOC102584601, LOC102590096, LOC102578742,
PGSC0003DMG400000444, LOC102604715, LOC102596737, LOC102587495, PGSC0003DMG400011197, LOC102592362

Protein homeostasis > protein quality control > Hsp90 chaperone system (17):
LOC102600008, LOC102603559, LOC102592515, LOC102601892, LOC102591977, LOC102599444, PGSC0003DMG400022159, LOC102603244, PGSC0003DMG401028907, PGSC0003DMG400046391, LOC102579484, PGSC0003DMG400005573, PGSC0003DMG400011398, LOC102604977, LOC102600626, LOC102578539, PGSC0003DMG402028907

Protein homeostasis > protein quality control > Hsp60 chaperone system (13):
- LOC102577751 (ruBisCO large subunit-binding protein subunit beta, chloroplastic)
- LOC102587986 (10 kDa chaperonin-like)
- LOC102586513 (10 kDa chaperonin)
- LOC102586554 (chaperonin CPN60-like 2, mitochondrial)
- LOC102594350 (20 kDa chaperonin, chloroplastic-like)
- LOC102594819 (ruBisCO large subunit-binding protein subunit alpha)
- PGSC0003DMG400002929
- PGSC0003DMG402023448
- LOC102587813 (ruBisCO large subunit-binding protein subunit alpha, chloroplastic-like)
- LOC102582102 (chaperonin CPN60-2, mitochondrial)
- LOC102591210 (chaperonin 60 subunit alpha 2, chloroplastic)
- LOC102577525 (chaperonin-60 beta subunit)
- LOC102590709 (chaperonin CPN60-2, mitochondrial)

Protein homeostasis > protein quality control > smallHsp holdase chaperone activities (25):
LOC102591787, LOC102605762, LOC102604529, LOC102606436, LOC102584503, LOC102578442, LOC102599517, LOC102594103, LOC102584371, LOC102605425, LOC102601494, LOC102602952, LOC102604571, LOC102588416, LOC102591190, LOC102589078, LOC102603518, LOC102578786, LOC102589396, LOC102606179, LOC102578188, LOC102588746, LOC102578969, LOC102598100, LOC102598867
